Organism: Apolygus lucorum. Proteins placed by automatic annotation (unreviewed entries).

Member: methylcrotonoyl-CoA carboxylase (EC 6.4.1.4). Genes: GE061_013442 (A0A6A4KF05)
  3-methylbut-2-enoyl-CoA + hydrogencarbonate + ATP = 3-methyl-(2E)-glutaconyl-CoA + ADP + phosphate + H(+) [RHEA:13589]
Member: tRNA carboxymethyluridine synthase (EC 2.3.1.311). Genes: GE061_010170 (A0A6A4K0X9)
  uridine(34) in tRNA + acetyl-CoA + S-adenosyl-L-methionine + H2O = 5-(carboxymethyl)uridine(34) in tRNA + 5'-deoxyadenosine + L-methionine + CoA + 2 H(+) [RHEA:61020]
Other members. Genes: GE061_004347 (A0A6A4IY94), GE061_004008 (A0A6A4J7D2), GE061_018127 (A0A6A4J7I0), GE061_002356 (A0A6A4JFT8), GE061_014943 (A0A6A4JMT9), GE061_010631 (A0A6A4JVJ5)

Pathway: 5-methoxycarbonylmethyl-2-thiouridine-tRNA biosynthesis (trna modification) in Apolygus lucorum.
